A KEGG organism pathway
Organism: Comamonas sp. B21-038 (Prokaryotes > Bacteria > Betaproteobacteria > Comamonas)
Derived from the reference map by orthology, which does not show that the pathway is active here.
Only part of this genome's gene assignments is listed here.

Genes:
- htpG (MJ205_17820): molecular chaperone HtpG [K04079]

The pathway described above: Protein processing in endoplasmic reticulum - Comamonas sp. B21-038
KEGG pathway comb04141
Class: Genetic Information Processing > Folding, sorting and degradation
